Coenzyme metabolism > chlorophyll metabolism > chlorophyll biosynthesis > magnesium-chelatase complex > accessory component GUN4
Gossypium hirsutum, MapMan bin assignment (PLAZA 5.0)

Identifier: 7.13.1.1.4
Parent bin: Coenzyme metabolism > chlorophyll metabolism > chlorophyll biosynthesis > magnesium-chelatase complex

Genes assigned to this bin (4):
Gohir.A09G211000, Gohir.A10G137100, Gohir.D09G204400, Gohir.D10G129500
